L-lysine biosynthesis via AAA pathway in Algibacter lectus

Class: Amino-acid biosynthesis. Proteins placed by automatic annotation (unreviewed entries).

Sub-pathway: L-lysine from L-alpha-aminoadipate (fungal route)
Step 3 of 3: saccharopine dehydrogenase (NAD(+), L-lysine-forming) (EC 1.5.1.7). Genes: DFQ06_3978 (A0A4R8M4H8)
  L-saccharopine + NAD(+) + H2O = L-lysine + 2-oxoglutarate + NADH + H(+) [RHEA:12440]
